Cell Envelope Biosynthesis in Cyclobacterium lianum CGMCC 1 6102
Subsystem of EMBL GEMs Cyclobacterium lianum CGMCC 1 6102, a genome-scale metabolic model of Cyclobacterium lianum CGMCC 1 6102. It holds 121 reactions and 41 genes.
The model file names no subsystems; reactions are grouped by the subsystem or pathway that their identifiers have in BiGG, VMH, KEGG or MetaCyc, so a group may be only a fragment of its pathway.

- Acetoacetyl-ACP + H+ + NADPH <-> (3R)-3-Hydroxyacyl-[acyl-carrier protein] + NADP+ in the cytosol. 3-oxoacyl-[acyl-carrier-protein] reductase (n-C4:0) (EC 1.1.1.100), encoded by WP_073094291.1 or WP_073095240.1 or WP_073097195.1.
- (3R)-3-Hydroxyacyl-[acyl-carrier protein] -> But-2-enoyl-[acyl-carrier protein] + H2O in the cytosol. 3-hydroxyacyl-[acyl-carrier-protein] dehydratase (n-C4:0) (EC 4.2.1.58), no gene assigned.
- But-2-enoyl-[acyl-carrier protein] + H+ + NADH -> Butyryl-ACP (n-C4:0ACP) + NAD+ in the cytosol. Enoyl-[acyl-carrier-protein] reductase (NADH) (n-C4:0) (EC 2.3.1.-), encoded by WP_073091879.1.
- Butyryl-ACP (n-C4:0ACP) + H+ + Malonyl-[acyl-carrier protein] -> 3-Oxohexanoyl-[acyl-carrier protein] + Acyl carrier protein + CO2 in the cytosol. 3-oxoacyl-[acyl-carrier-protein] synthase (n-C6:0) (EC 2.3.1.86), encoded by WP_073094399.1 or WP_073097172.1.
- 3-Oxohexanoyl-[acyl-carrier protein] + H+ + NADPH <-> (R)-3-Hydroxyhexanoyl-[acyl-carrier protein] + NADP+ in the cytosol. 3-oxoacyl-[acyl-carrier-protein] reductase (n-C6:0) (EC 2.3.1.86), encoded by WP_073094291.1 or WP_073095240.1 or WP_073097195.1.
- (R)-3-Hydroxyhexanoyl-[acyl-carrier protein] -> H2O + Trans-Hex-2-enoyl-[acyl-carrier protein] in the cytosol. 3-hydroxyacyl-[acyl-carrier-protein] dehydratase (n-C6:0) (EC 4.2.1.59), no gene assigned.
- H+ + NADH + Trans-Hex-2-enoyl-[acyl-carrier protein] -> Hexanoyl-ACP (n-C6:0ACP) + NAD+ in the cytosol. Enoyl-[acyl-carrier-protein] reductase (NADH) (n-C6:0) (EC 2.3.1.-), encoded by WP_073091879.1.
- H+ + Hexanoyl-ACP (n-C6:0ACP) + Malonyl-[acyl-carrier protein] -> 3-Oxooctanoyl-[acyl-carrier protein] + Acyl carrier protein + CO2 in the cytosol. 3-oxoacyl-[acyl-carrier-protein] synthase (n-C8:0) (EC 2.3.1.86), encoded by WP_073094399.1 or WP_073097172.1.
- 3-Oxooctanoyl-[acyl-carrier protein] + H+ + NADPH <-> (R)-3-Hydroxyoctanoyl-[acyl-carrier protein] + NADP+ in the cytosol. 3-oxoacyl-[acyl-carrier-protein] reductase (n-C8:0) (EC 2.3.1.86), encoded by WP_073094291.1 or WP_073095240.1 or WP_073097195.1.
- (R)-3-Hydroxyoctanoyl-[acyl-carrier protein] -> H2O + Trans-Oct-2-enoyl-[acyl-carrier protein] in the cytosol. 3-hydroxyacyl-[acyl-carrier-protein] dehydratase (n-C8:0) (EC 4.2.1.59), no gene assigned.
- H+ + NADH + Trans-Oct-2-enoyl-[acyl-carrier protein] -> NAD+ + Octanoyl-ACP (n-C8:0ACP) in the cytosol. Enoyl-[acyl-carrier-protein] reductase (NADH) (n-C8:0) (EC 2.3.1.-), encoded by WP_073091879.1.
- H+ + Malonyl-[acyl-carrier protein] + Octanoyl-ACP (n-C8:0ACP) -> 3-Oxodecanoyl-[acyl-carrier protein] + Acyl carrier protein + CO2 in the cytosol. 3-oxoacyl-[acyl-carrier-protein] synthase (n-C10:0) (EC 2.3.1.86), encoded by WP_073094399.1 or WP_073097172.1.
- 3-Oxodecanoyl-[acyl-carrier protein] + H+ + NADPH <-> (R)-3-Hydroxydecanoyl-[acyl-carrier protein] + NADP+ in the cytosol. 3-oxoacyl-[acyl-carrier-protein] reductase (n-C10:0) (EC 2.3.1.86), encoded by WP_073094291.1 or WP_073095240.1 or WP_073097195.1.
- (R)-3-Hydroxydecanoyl-[acyl-carrier protein] -> H2O + Trans-Dec-2-enoyl-[acyl-carrier protein] in the cytosol. 3-hydroxyacyl-[acyl-carrier-protein] dehydratase (n-C10:0) (EC 4.2.1.59), no gene assigned.
- H+ + NADH + Trans-Dec-2-enoyl-[acyl-carrier protein] -> Decanoyl-ACP (n-C10:0ACP) + NAD+ in the cytosol. Enoyl-[acyl-carrier-protein] reductase (NADH) (n-C10:0) (EC 2.3.1.-), encoded by WP_073091879.1.
- Decanoyl-ACP (n-C10:0ACP) + H+ + Malonyl-[acyl-carrier protein] -> 3-Oxododecanoyl-[acyl-carrier protein] + Acyl carrier protein + CO2 in the cytosol. 3-oxoacyl-[acyl-carrier-protein] synthase (n-C12:0) (EC 2.3.1.86), encoded by WP_073094399.1 or WP_073097172.1.
- 3-Oxododecanoyl-[acyl-carrier protein] + H+ + NADPH <-> (R)-3-Hydroxydodecanoyl-[acyl-carrier protein] + NADP+ in the cytosol. 3-oxoacyl-[acyl-carrier-protein] reductase (n-C12:0) (EC 2.3.1.86), encoded by WP_073094291.1 or WP_073095240.1 or WP_073097195.1.
- (R)-3-Hydroxydodecanoyl-[acyl-carrier protein] -> H2O + Trans-Dodec-2-enoyl-[acyl-carrier protein] in the cytosol. 3-hydroxyacyl-[acyl-carrier-protein] dehydratase (n-C12:0) (EC 4.2.1.59), no gene assigned.
- H+ + NADH + Trans-Dodec-2-enoyl-[acyl-carrier protein] -> Dodecanoyl-ACP (n-C12:0ACP) + NAD+ in the cytosol. Enoyl-[acyl-carrier-protein] reductase (NADH) (n-C12:0) (EC 2.3.1.-), encoded by WP_073091879.1.
- Dodecanoyl-ACP (n-C12:0ACP) + H+ + Malonyl-[acyl-carrier protein] -> 3-Oxotetradecanoyl-[acyl-carrier protein] + Acyl carrier protein + CO2 in the cytosol. 3-oxoacyl-[acyl-carrier-protein] synthase (n-C14:0) (EC 2.3.1.86), encoded by WP_073094399.1 or WP_073097172.1.
- 3-Oxotetradecanoyl-[acyl-carrier protein] + H+ + NADPH <-> (R)-3-Hydroxytetradecanoyl-[acyl-carrier protein] + NADP+ in the cytosol. 3-oxoacyl-[acyl-carrier-protein] reductase (n-C14:0) (EC 2.3.1.86), encoded by WP_073094291.1 or WP_073095240.1 or WP_073097195.1.
- (R)-3-Hydroxytetradecanoyl-[acyl-carrier protein] -> H2O + Trans-Tetradec-2-enoyl-[acyl-carrier protein] in the cytosol. 3-hydroxyacyl-[acyl-carrier-protein] dehydratase (n-C14:0) (EC 4.2.1.59), no gene assigned.
- H+ + NADH + Trans-Tetradec-2-enoyl-[acyl-carrier protein] -> Myristoyl-ACP (n-C14:0ACP) + NAD+ in the cytosol. Enoyl-[acyl-carrier-protein] reductase (NADH) (n-C14:0) (EC 2.3.1.-), encoded by WP_073091879.1.
- H+ + Malonyl-[acyl-carrier protein] + Myristoyl-ACP (n-C14:0ACP) -> 3-Oxohexadecanoyl-[acyl-carrier protein] + Acyl carrier protein + CO2 in the cytosol. 3-oxoacyl-[acyl-carrier-protein] synthase (n-C16:0) (EC 2.3.1.86), encoded by WP_073094399.1 or WP_073097172.1.
- 3-Oxohexadecanoyl-[acyl-carrier protein] + H+ + NADPH <-> R-3-hydroxypalmitoyl-[acyl-carrier protein] + NADP+ in the cytosol. 3-oxoacyl-[acyl-carrier-protein] reductase (n-C16:0) (EC 2.3.1.86), encoded by WP_073094291.1 or WP_073095240.1 or WP_073097195.1.
- R-3-hydroxypalmitoyl-[acyl-carrier protein] -> H2O + Trans-Hexadec-2-enoyl-[acyl-carrier protein] in the cytosol. 3-hydroxyacyl-[acyl-carrier-protein] dehydratase (n-C16:0) (EC 4.2.1.59), no gene assigned.
- H+ + NADH + Trans-Hexadec-2-enoyl-[acyl-carrier protein] -> NAD+ + Palmitoyl-ACP (n-C16:0ACP) in the cytosol. Enoyl-[acyl-carrier-protein] reductase (NADH) (n-C16:0) (EC 1.3.1.9), encoded by WP_073091879.1.
- H+ + Malonyl-[acyl-carrier protein] + Palmitoyl-ACP (n-C16:0ACP) -> 3-Oxooctadecanoyl-[acyl-carrier protein] + Acyl carrier protein + CO2 in the cytosol. 3-oxoacyl-[acyl-carrier-protein] synthase (n-C18:0) (EC 2.3.1.41), encoded by WP_073094399.1 or WP_073097172.1.
- 3-Oxooctadecanoyl-[acyl-carrier protein] + H+ + NADPH <-> (R)-3-Hydroxyoctadecanoyl-[acyl-carrier protein] + NADP+ in the cytosol. 3-oxoacyl-[acyl-carrier-protein] reductase (n-C18:0) (EC 1.1.1.100), encoded by WP_073094291.1 or WP_073095240.1 or WP_073097195.1.
- (R)-3-Hydroxyoctadecanoyl-[acyl-carrier protein] -> H2O + Trans-octadec-2-enoyl-[acyl-carrier protein] in the cytosol. 3-hydroxyacyl-[acyl-carrier-protein] dehydratase (n-C18:0) (EC 4.2.1.61), no gene assigned.
- H+ + NADH + Trans-octadec-2-enoyl-[acyl-carrier protein] -> NAD+ + Octadecanoyl-ACP (n-C18:0ACP) in the cytosol. Enoyl-[acyl-carrier-protein] reductase (NADH) (n-C18:0) (EC 1.3.1.9), encoded by WP_073091879.1.
- H+ + NADPH + Trans-octadec-2-enoyl-[acyl-carrier protein] -> NADP+ + Octadecanoyl-ACP (n-C18:0ACP) in the cytosol. Enoyl-[acyl-carrier-protein] reductase (NADPH) (n-C18:0) (EC 1.3.1.10), encoded by WP_073091879.1.
- Acyl carrier protein + ATP + Tetradecanoate (n-C14:0) -> AMP + Myristoyl-ACP (n-C14:0ACP) + Diphosphate in the cytosol. Acyl-[acyl-carrier-protein] synthetase (n-C14:0) (EC 6.2.1.20), no gene assigned.
- H2O + Myristoyl-ACP (n-C14:0ACP) -> Acyl carrier protein + H+ + Tetradecanoate (n-C14:0) in the cytosol. Fatty-acyl-ACP hydrolase (EC 3.1.2.14), encoded by WP_073096915.1.
- Acyl carrier protein + ATP + Tetradecenoate (n-C14:1) -> AMP + Diphosphate + Cis-tetradec-7-enoyl-[acyl-carrier protein] (n-C14:1) in the cytosol. Acyl-[acyl-carrier-protein] synthetase  (n-C14:1) (EC 6.2.1.20), no gene assigned.
- H+ + Malonyl-[acyl-carrier protein] + Cis-tetradec-7-enoyl-[acyl-carrier protein] (n-C14:1) -> 3-oxo-cis-palm-9-eoyl-[acyl-carrier protein] + Acyl carrier protein + CO2 in the cytosol. 3-oxoacyl-[acyl-carrier-protein] synthase (n-C16:1) (EC 2.3.1.41), encoded by WP_073094399.1 or WP_073097172.1.
- 3-oxo-cis-palm-9-eoyl-[acyl-carrier protein] + H+ + NADPH -> (R)-3-hydroxy-cis-palm-9-eoyl-[acyl-carrier protein] + NADP+ in the cytosol. 3-oxoacyl-[acyl-carrier-protein] reductase (n-C16:1) (EC 1.1.1.100), encoded by WP_073094291.1 or WP_073095240.1 or WP_073097195.1.
- (R)-3-hydroxy-cis-palm-9-eoyl-[acyl-carrier protein] -> H2O + Trans-3-cis-9-palmitoleoyl-[acyl-carrier protein] in the cytosol. 3-hydroxyacyl-[acyl-carrier-protein] dehydratase (n-C16:1) (EC 4.2.1.61), no gene assigned.
- H+ + NADH + Trans-3-cis-9-palmitoleoyl-[acyl-carrier protein] -> Cis-hexadec-9-enoyl-[acyl-carrier protein] (n-C16:1) + NAD+ in the cytosol. Enoyl-[acyl-carrier-protein] reductase (NADH) (n-C16:1) (EC 1.3.1.9), encoded by WP_073091879.1.
- H+ + Cis-hexadec-9-enoyl-[acyl-carrier protein] (n-C16:1) + Malonyl-[acyl-carrier protein] -> 3-oxo-cis-vacc-11-enoyl-[acyl-carrier protein] + Acyl carrier protein + CO2 in the cytosol. 3-oxoacyl-[acyl-carrier-protein] synthase (n-C18:1) (EC 2.3.1.179), encoded by WP_073094399.1 or WP_073097172.1.
- 3-oxo-cis-vacc-11-enoyl-[acyl-carrier protein] + H+ + NADPH -> (R)-3-hydroxy-cis-vacc-11-enoyl-[acyl-carrier protein] + NADP+ in the cytosol. 3-oxoacyl-[acyl-carrier-protein] reductase (n-C18:1) (EC 1.1.1.100), encoded by WP_073094291.1 or WP_073095240.1 or WP_073097195.1.
- (R)-3-hydroxy-cis-vacc-11-enoyl-[acyl-carrier protein] -> H2O + Trans-3-cis-11-vacceoyl-[acyl-carrier protein] in the cytosol. 3-hydroxyacyl-[acyl-carrier-protein] dehydratase (n-C18:1) (EC 4.2.1.61), no gene assigned.
- H+ + NADH + Trans-3-cis-11-vacceoyl-[acyl-carrier protein] -> NAD+ + Cis-octadec-11-enoyl-[acyl-carrier protein] (n-C18:1) in the cytosol. Enoyl-[acyl-carrier-protein] reductase (NADH) (n-C18:1) (EC 1.3.1.9), encoded by WP_073091879.1.
- H+ + NADPH + Trans-3-cis-11-vacceoyl-[acyl-carrier protein] -> NADP+ + Cis-octadec-11-enoyl-[acyl-carrier protein] (n-C18:1) in the cytosol. Enoyl-[acyl-carrier-protein] reductase (NADPH) (n-C18:1) (EC 1.3.1.10), encoded by WP_073091879.1.
- Acyl carrier protein + ATP + Hexadecanoate (n-C16:0) -> AMP + Palmitoyl-ACP (n-C16:0ACP) + Diphosphate in the cytosol. Acyl-[acyl-carrier-protein] synthetase  (n-C16:0) (EC 6.2.1.20), no gene assigned.
- H2O + Palmitoyl-ACP (n-C16:0ACP) -> Acyl carrier protein + H+ + Hexadecanoate (n-C16:0) in the cytosol. Fatty-acyl-ACP hydrolase (EC 3.1.2.14), encoded by WP_073096915.1.
- Acyl carrier protein + ATP + Hexadecenoate (n-C16:1) -> AMP + Cis-hexadec-9-enoyl-[acyl-carrier protein] (n-C16:1) + Diphosphate in the cytosol. Acyl-[acyl-carrier-protein] synthetase  (n-C16:1), no gene assigned.
- H2O + Cis-hexadec-9-enoyl-[acyl-carrier protein] (n-C16:1) -> Acyl carrier protein + H+ + Hexadecenoate (n-C16:1) in the cytosol. Fatty-acyl-ACP hydrolase (EC 3.1.2.14), encoded by WP_073096915.1.
- Acyl carrier protein + ATP + Octadecanoate (n-C18:0) -> AMP + Octadecanoyl-ACP (n-C18:0ACP) + Diphosphate in the cytosol. Acyl-[acyl-carrier-protein] synthetase  (n-C18:0) (EC 6.2.1.20), no gene assigned.
- Acyl carrier protein + ATP + Dodecanoate (n-C12:0) -> AMP + Dodecanoyl-ACP (n-C12:0ACP) + Diphosphate in the cytosol. Acyl-[acyl-carrier-protein] synthetase  (n-C12:0) (EC 6.2.1.), no gene assigned.
- Acyl carrier protein + ATP + Decanoate (n-C10:0) -> AMP + Decanoyl-ACP (n-C10:0ACP) + Diphosphate in the cytosol. Acyl-[acyl-carrier-protein] synthetase  (n-C10:0) (EC 6.2.1.20), no gene assigned.
- Acyl carrier protein + ATP + Octanoate (n-C8:0) -> AMP + Octanoyl-ACP (n-C8:0ACP) + Diphosphate in the cytosol. Acyl-[acyl-carrier-protein] synthetase  (n-C8:0) (EC 6.2.1.), no gene assigned.
- H2O + Octanoyl-ACP (n-C8:0ACP) -> Acyl carrier protein + H+ + Octanoate (n-C8:0) in the cytosol. Fatty-acyl-ACP hydrolase (EC 3.1.2.21), encoded by WP_073096915.1.
- H+ + NADPH + Trans-3-cis-9-palmitoleoyl-[acyl-carrier protein] -> Cis-hexadec-9-enoyl-[acyl-carrier protein] (n-C16:1) + NADP+ in the cytosol. Enoyl-[acyl-carrier-protein] reductase (NADPH) (n-C16:1) (EC 1.3.1.10), encoded by WP_073091879.1.
- H+ + NADPH + Trans-Hexadec-2-enoyl-[acyl-carrier protein] -> NADP+ + Palmitoyl-ACP (n-C16:0ACP) in the cytosol. Enoyl-[acyl-carrier-protein] reductase (NADPH) (n-C16:0) (EC 1.3.1.10), encoded by WP_073091879.1.
- H+ + NADPH + Trans-Tetradec-2-enoyl-[acyl-carrier protein] -> Myristoyl-ACP (n-C14:0ACP) + NADP+ in the cytosol. Enoyl-[acyl-carrier-protein] reductase (NADPH) (n-C14:0) (EC 2.3.1.86), encoded by WP_073091879.1.
- H+ + NADPH + Trans-Dodec-2-enoyl-[acyl-carrier protein] -> Dodecanoyl-ACP (n-C12:0ACP) + NADP+ in the cytosol. Enoyl-[acyl-carrier-protein] reductase (NADPH) (n-C12:0) (EC 2.3.1.86), encoded by WP_073091879.1.
- H+ + NADPH + Trans-Dec-2-enoyl-[acyl-carrier protein] -> Decanoyl-ACP (n-C10:0ACP) + NADP+ in the cytosol. Enoyl-[acyl-carrier-protein] reductase (NADPH) (n-C10:0) (EC 2.3.1.86), encoded by WP_073091879.1.
- Trans-Dec-2-enoyl-[acyl-carrier protein] <-> Cis-dec-3-enoyl-[acyl-carrier protein] (n-C10:1) in the cytosol. Trans-2-decenoyl-ACP isomerase, no gene assigned.
- Cis-dec-3-enoyl-[acyl-carrier protein] (n-C10:1) + H+ + Malonyl-[acyl-carrier protein] -> 3-oxo-cis-dodec-5-enoyl-[acyl-carrier protein] + Acyl carrier protein + CO2 in the cytosol. 3-oxoacyl-[acyl-carrier-protein] synthase (n-C12:1) (EC 2.3.1.41), encoded by WP_073094399.1 or WP_073097172.1.
- 3-oxo-cis-dodec-5-enoyl-[acyl-carrier protein] + H+ + NADPH -> (R)-3-hydroxy-cis-dodec-5-enoyl-[acyl-carrier protein] + NADP+ in the cytosol. 3-oxoacyl-[acyl-carrier-protein] reductase (n-C12:1) (EC 1.1.1.100), encoded by WP_073094291.1 or WP_073095240.1 or WP_073097195.1.
- (R)-3-hydroxy-cis-dodec-5-enoyl-[acyl-carrier protein] -> H2O + Trans-3-cis-5-dodecenoyl-[acyl-carrier protein] in the cytosol. 3-hydroxyacyl-[acyl-carrier-protein] dehydratase (n-C12:1) (EC 4.2.1.61), no gene assigned.
- H+ + NADH + Trans-3-cis-5-dodecenoyl-[acyl-carrier protein] -> Cis-dodec-5-enoyl-[acyl-carrier protein] (n-C12:1) + NAD+ in the cytosol. Enoyl-[acyl-carrier-protein] reductase (NADH) (n-C12:1) (EC 1.3.1.9), encoded by WP_073091879.1.
- Cis-dodec-5-enoyl-[acyl-carrier protein] (n-C12:1) + H+ + Malonyl-[acyl-carrier protein] -> 3-oxo-cis-myristol-7-eoyl-[acyl-carrier protein] + Acyl carrier protein + CO2 in the cytosol. 3-oxoacyl-[acyl-carrier-protein] synthase (n-C14:1) (EC 2.3.1.41), encoded by WP_073094399.1 or WP_073097172.1.
- 3-oxo-cis-myristol-7-eoyl-[acyl-carrier protein] + H+ + NADPH -> (R)-3-hydroxy-cis-myristol-7-eoyl-[acyl-carrier protein] + NADP+ in the cytosol. 3-oxoacyl-[acyl-carrier-protein] reductase (n-C14:1) (EC 1.1.1.100), encoded by WP_073094291.1 or WP_073095240.1 or WP_073097195.1.
- (R)-3-hydroxy-cis-myristol-7-eoyl-[acyl-carrier protein] -> H2O + Trans-3-cis-7-myristoleoyl-[acyl-carrier protein] in the cytosol. 3-hydroxyacyl-[acyl-carrier-protein] dehydratase (n-C14:1) (EC 4.2.1.61), no gene assigned.
- H+ + NADH + Trans-3-cis-7-myristoleoyl-[acyl-carrier protein] -> NAD+ + Cis-tetradec-7-enoyl-[acyl-carrier protein] (n-C14:1) in the cytosol. Enoyl-[acyl-carrier-protein] reductase (NADH) (n-C14:1) (EC 1.3.1.9), encoded by WP_073091879.1.
- H+ + NADPH + Trans-3-cis-7-myristoleoyl-[acyl-carrier protein] -> NADP+ + Cis-tetradec-7-enoyl-[acyl-carrier protein] (n-C14:1) in the cytosol. Enoyl-[acyl-carrier-protein] reductase (NADPH) (n-C14:1) (EC 1.3.1.10), encoded by WP_073091879.1.
- H+ + NADPH + Trans-3-cis-5-dodecenoyl-[acyl-carrier protein] -> Cis-dodec-5-enoyl-[acyl-carrier protein] (n-C12:1) + NADP+ in the cytosol. Enoyl-[acyl-carrier-protein] reductase (NADPH) (n-C12:1) (EC 1.3.1.10), encoded by WP_073091879.1.
- H+ + NADPH + Trans-Oct-2-enoyl-[acyl-carrier protein] -> NADP+ + Octanoyl-ACP (n-C8:0ACP) in the cytosol. Enoyl-[acyl-carrier-protein] reductase (NADPH) (n-C8:0) (EC 2.3.1.86), encoded by WP_073091879.1.
- H+ + NADPH + Trans-Hex-2-enoyl-[acyl-carrier protein] -> Hexanoyl-ACP (n-C6:0ACP) + NADP+ in the cytosol. Enoyl-[acyl-carrier-protein] reductase (NADPH) (n-C6:0) (EC 2.3.1.86), encoded by WP_073091879.1.
- But-2-enoyl-[acyl-carrier protein] + H+ + NADPH -> Butyryl-ACP (n-C4:0ACP) + NADP+ in the cytosol. Enoyl-[acyl-carrier-protein] reductase (NADPH) (n-C4:0) (EC 2.3.1.86), encoded by WP_073091879.1.
- 2 D-Alanine + ATP <-> ADP + D-Alanyl-D-alanine + H+ + Phosphate in the cytosol. D-alanine-D-alanine ligase (reversible) (EC 6.3.2.4), encoded by WP_073090279.1 or WP_073095561.1.
- D-Alanyl-D-alanine + ATP + UDP-N-acetylmuramoyl-L-alanyl-D-gamma-glutamyl-meso-2,6-diaminopimelate -> ADP + H+ + Phosphate + UDP-N-acetylmuramoyl-L-alanyl-D-glutamyl-meso-2,6-diaminopimeloyl-D-alanyl-D-alanine in the cytosol. UDP-N-acetylmuramoyl-L-alanyl-D-glutamyl-meso-2,6-diaminopimeloyl-D-alanyl-D-alanine synthetase (EC 6.3.2.10), encoded by WP_073091655.1.
- Undecaprenyl phosphate + UDP-N-acetylmuramoyl-L-alanyl-D-glutamyl-meso-2,6-diaminopimeloyl-D-alanyl-D-alanine -> Undecaprenyl-diphospho-N-acetylmuramoyl-L-alanyl-D-glutamyl-meso-2,6-diaminopimeloyl-D-alanyl-D-alanine + UMP in the cytosol. Phospho-N-acetylmuramoyl-pentapeptide-transferase (meso-2,6-diaminopimelate) (EC 2.7.8.13), encoded by WP_073095234.1 or WP_073097269.1.
- UDP-N-acetyl-D-glucosamine + Undecaprenyl-diphospho-N-acetylmuramoyl-L-alanyl-D-glutamyl-meso-2,6-diaminopimeloyl-D-alanyl-D-alanine -> H+ + Undecaprenyl-diphospho-N-acetylmuramoyl-(N-acetylglucosamine)-L-ala-D-glu-meso-2,6-diaminopimeloyl-D-ala-D-ala + UDP in the cytosol. UDP-N-acetylglucosamine-N-acetylmuramyl-(pentapeptide)pyrophosphoryl-undecaprenol N-acetylglucosamine transferase (EC 2.4.1.227), encoded by WP_073097388.1.
- ATP [cytosol] + CoA [cytosol] + Decanoate (n-C10:0) [periplasm] + H+ [periplasm] -> AMP [cytosol] + Decanoyl-CoA (n-C10:0CoA) [cytosol] + H+ [cytosol] + Diphosphate [cytosol]. Fatty-acid-CoA ligase (decanoate transport via vectoral Co-A coupling), encoded by WP_073093832.1.
- Decanoyl-CoA (n-C10:0CoA) + H2O -> CoA + Decanoate (n-C10:0) + H+ in the cytosol. Fatty-acid-CoA thioesterase (decanoate) (EC 3.1.2.2), no gene assigned.
- ATP [cytosol] + CoA [cytosol] + Dodecanoate (n-C12:0) [periplasm] + H+ [periplasm] -> AMP [cytosol] + Dodecanoyl-CoA (n-C12:0CoA) [cytosol] + H+ [cytosol] + Diphosphate [cytosol]. Fatty-acid-CoA ligase (dodecanoate transport via vectoral Co-A coupling), encoded by WP_073093832.1.
- ATP [cytosol] + CoA [cytosol] + H+ [periplasm] + Tetradecanoate (n-C14:0) [periplasm] -> AMP [cytosol] + H+ [cytosol] + Diphosphate [cytosol] + Tetradecanoyl-CoA (n-C14:0CoA) [cytosol]. Fatty-acid-CoA ligase (tetradecanoate transport via vectoral Co-A coupling), encoded by WP_073093832.1.
- H2O + Tetradecanoyl-CoA (n-C14:0CoA) -> CoA + H+ + Tetradecanoate (n-C14:0) in the cytosol. Fatty-acid-CoA thioesterase (tetradecanoate) (EC 3.1.2.2), encoded by WP_073094419.1.
- ATP [cytosol] + CoA [cytosol] + H+ [periplasm] + Tetradecenoate (n-C14:1) [periplasm] -> AMP [cytosol] + H+ [cytosol] + Diphosphate [cytosol] + Tetradecenoyl-CoA (n-C14:1CoA) [cytosol]. Fatty-acid-CoA ligase (tetradecenoate transport via vectoral Co-A coupling), encoded by WP_073093832.1.
- H2O + Tetradecenoyl-CoA (n-C14:1CoA) -> CoA + H+ + Tetradecenoate (n-C14:1) in the cytosol. Fatty-acid-CoA thioesterase (tetradecenoate), no gene assigned.
- ATP [cytosol] + CoA [cytosol] + H+ [periplasm] + Hexadecanoate (n-C16:0) [periplasm] -> AMP [cytosol] + H+ [cytosol] + Palmitoyl-CoA (n-C16:0CoA) [cytosol] + Diphosphate [cytosol]. Fatty-acid-CoA ligase (hexadecanoate transport via vectoral Co-A coupling), encoded by WP_073093832.1.
- H2O + Palmitoyl-CoA (n-C16:0CoA) -> CoA + H+ + Hexadecanoate (n-C16:0) in the cytosol. Fatty-acid-CoA thioesterase (hexadecanoate) (EC 3.1.2.22), encoded by WP_073094419.1.
- ATP [cytosol] + CoA [cytosol] + H+ [periplasm] + Hexadecenoate (n-C16:1) [periplasm] -> AMP [cytosol] + H+ [cytosol] + Hexadecenoyl-CoA (n-C16:1CoA) [cytosol] + Diphosphate [cytosol]. Fatty-acid-CoA ligase (hexadecenoate transport via vectoral Co-A coupling), encoded by WP_073093832.1.
- H2O + Hexadecenoyl-CoA (n-C16:1CoA) -> CoA + H+ + Hexadecenoate (n-C16:1) in the cytosol. Fatty-acid-CoA thioesterase (hexadecenoate), encoded by WP_073094419.1.
- ATP [cytosol] + CoA [cytosol] + H+ [periplasm] + Octadecanoate (n-C18:0) [periplasm] -> AMP [cytosol] + H+ [cytosol] + Diphosphate [cytosol] + Stearoyl-CoA (n-C18:0CoA) [cytosol]. Fatty-acid-CoA ligase (octadecanoate transport via vectoral Co-A coupling), encoded by WP_073093832.1.
- ATP [cytosol] + CoA [cytosol] + H+ [periplasm] + Octadecenoate (n-C18:1) [periplasm] -> AMP [cytosol] + H+ [cytosol] + Octadecenoyl-CoA (n-C18:1CoA) [cytosol] + Diphosphate [cytosol]. Fatty-acid-CoA ligase (octadecenoate transport via vectoral Co-A coupling), encoded by WP_073093832.1.
- ATP [cytosol] + CoA [cytosol] + H+ [periplasm] + Hexanoate (n-C6:0) [periplasm] -> AMP [cytosol] + H+ [cytosol] + Hexanoyl-CoA (n-C6:0CoA) [cytosol] + Diphosphate [cytosol]. Fatty-acid-CoA ligase (hexanoate transport via vectoral Co-A coupling), encoded by WP_073093832.1.
- ATP [cytosol] + CoA [cytosol] + H+ [periplasm] + Octanoate (n-C8:0) [periplasm] -> AMP [cytosol] + H+ [cytosol] + Octanoyl-CoA (n-C8:0CoA) [cytosol] + Diphosphate [cytosol]. Fatty-acid-CoA ligase (octanoate transport via vectoral Co-A coupling), encoded by WP_073093832.1.
- Acetyl-CoA + D-Glucosamine 1-phosphate -> N-Acetyl-D-glucosamine 1-phosphate + CoA + H+ in the cytosol. Glucosamine-1-phosphate N-acetyltransferase (EC 2.3.1.157), encoded by WP_073094561.1.
- N-Acetyl-D-glucosamine 1-phosphate + H+ + UTP -> Diphosphate + UDP-N-acetyl-D-glucosamine in the cytosol. UDP-N-acetylglucosamine diphosphorylase (EC 2.7.7.23), encoded by WP_073094561.1.
- Phosphoenolpyruvate + UDP-N-acetyl-D-glucosamine -> Phosphate + UDP-N-acetyl-3-O-(1-carboxyvinyl)-D-glucosamine in the cytosol. UDP-N-acetylglucosamine 1-carboxyvinyltransferase (EC 2.5.1.7), encoded by WP_073095369.1.
- H+ + NADPH + UDP-N-acetyl-3-O-(1-carboxyvinyl)-D-glucosamine -> NADP+ + UDP-N-acetylmuramate in the cytosol. UDP-N-acetylenolpyruvoylglucosamine reductase (EC 1.3.1.98), encoded by WP_073096863.1.
- L-Alanine + ATP + UDP-N-acetylmuramate -> ADP + H+ + Phosphate + UDP-N-acetylmuramoyl-L-alanine in the cytosol. UDP-N-acetylmuramoyl-L-alanine synthetase (EC 6.3.2.8), encoded by WP_073097275.1.
- ATP + D-Glutamate + UDP-N-acetylmuramoyl-L-alanine -> ADP + H+ + Phosphate + UDP-N-acetylmuramoyl-L-alanyl-D-glutamate in the cytosol. UDP-N-acetylmuramoyl-L-alanyl-D-glutamate synthetase (EC 6.3.2.9), encoded by WP_073097271.1.
- Meso-2,6-Diaminoheptanedioate + ATP + UDP-N-acetylmuramoyl-L-alanyl-D-glutamate -> ADP + H+ + Phosphate + UDP-N-acetylmuramoyl-L-alanyl-D-gamma-glutamyl-meso-2,6-diaminopimelate in the cytosol. UDP-N-acetylmuramoyl-L-alanyl-D-glutamyl-meso-2,6-diaminopimelate synthetase (EC 6.3.2.13), encoded by WP_073097267.1.
- CTP + D-Glucose 1-phosphate + H+ <-> Diphosphate + CDP-glucose in the cytosol. Alpha-D-glucose cytidylyltransferase (EC 2.7.7.33), no gene assigned.
- CDP-glucose -> H2O + CDP-4-dehydro-6-deoxy-D-glucose in the cytosol. CDP glucose 4 6 dehydratase (EC 4.2.1.45), no gene assigned.
- H+ + NADH + CDP-4-dehydro-6-deoxy-D-glucose -> H2O + NAD+ + CDP-4-dehydro-3-6-dideoxy-D-glucose in the cytosol. CDP 4 dehydro 6 deoxyglucose reductase, no gene assigned.
- H+ + NADH + CDP-4-dehydro-3-6-dideoxy-D-glucose -> NAD+ + CDP-abequose in the cytosol. CDP abequose synthase, no gene assigned.
- CDP-abequose + Undecaprenyl diphosphate galactose-rhamnose-mannose -> CDP + H+ + Undecaprenyl diphosphate galactose-rhamnose-mannose-abequose in the cytosol. Abequosyl transferase, no gene assigned.
- Acetyl-CoA + Undecaprenyl diphosphate galactose-rhamnose-mannose-abequose -> CoA + Undecaprenyl diphosphate galactose-rhamnose-mannose-abequose-acetyl in the cytosol. O-antigen Acetyl-Transferase, no gene assigned.
- DTTP + D-Glucose 1-phosphate + H+ -> DTDPglucose + Diphosphate in the cytosol. Glucose-1-phosphate thymidylyltransferase (EC 2.7.7.24), encoded by WP_073097304.1 or WP_073097687.1.
- DTDPglucose -> DTDP-4-dehydro-6-deoxy-D-glucose + H2O in the cytosol. DTDPglucose 4,6-dehydratase (EC 4.2.1.46), encoded by WP_073091396.1 or WP_073094178.1 or WP_073095333.1 or WP_073097685.1.
- DTDP-4-dehydro-6-deoxy-D-glucose -> DTDP-4-dehydro-6-deoxy-L-mannose in the cytosol. DTDP-4-dehydrorhamnose 3,5-epimerase (EC 5.1.3.13), encoded by WP_073090049.1.
- DTDP-4-dehydro-6-deoxy-L-mannose + H+ + NADPH -> DTDP-L-rhamnose + NADP+ in the cytosol. DTDP-4-dehydrorhamnose reductase (EC 1.1.1.133), encoded by WP_073094567.1.
- DTDP-L-rhamnose + Undecaprenyl diphosphate galactose -> DTDP + H+ + Undecaprenyl diphosphate galactose-rhamnose in the cytosol. Rhamnosyl transferase, no gene assigned.
- GDP-D-mannose + Undecaprenyl diphosphate galactose-rhamnose -> GDP + H+ + Undecaprenyl diphosphate galactose-rhamnose-mannose in the cytosol. Mannosyl transferase, no gene assigned.
- D-Fructose 6-phosphate + L-Glutamine -> D-Glucosamine 6-phosphate + L-Glutamate in the cytosol. Glutamine-fructose-6-phosphate transaminase (EC 2.6.1.16), encoded by WP_073093585.1.
- D-Glucosamine 1-phosphate <-> D-Glucosamine 6-phosphate in the cytosol. Phosphoglucosamine mutase (EC 5.4.2.10), no gene assigned.
- D-Glutamate <-> L-Glutamate in the cytosol. Glutamate racemase (EC 5.1.1.3), encoded by WP_073096920.1.
- H2O + 1D-myo-Inositol 1-phosphate -> Myo-Inositol + Phosphate in the cytosol. Myo-inositol 1-phosphatase (EC 3.1.3.25), encoded by WP_073092522.1 or WP_073093900.1.
- H2O + Undecaprenyl diphosphate -> H+ + Phosphate + Undecaprenyl phosphate in the cytosol. Undecaprenyl-diphosphatase, encoded by WP_073094126.1.
- 2 H+ + Undecaprenyl phosphate + UDPgalactose -> UMP + Undecaprenyl diphosphate galactose in the cytosol. Undecaprenol-phosphate galactosephosphotransferase, no gene assigned.
- Undecaprenyl phosphate + Uridine 5''-diphospho-{beta}-4-deoxy-4-amino-L-arabinose -> Undecaprenyl phosphate-4-amino-4-deoxy-L-arabinose + UDP in the cytosol. Undecaprenyl phosphate 4-amino-4-deoxy L-arabinose synthase, encoded by WP_073095080.1 or WP_073095982.1 or WP_073097695.1.
- H2O + Undecaprenyl diphosphate -> H+ + Phosphate + Undecaprenyl phosphate in the extracellular space. Undecaprenyl-diphosphatase (periplasm), encoded by WP_073094126.1.
- H2O + 2 NAD+ + UDPglucose -> 3 H+ + 2 NADH + UDP-D-glucuronate in the cytosol. UDPglucose 6-dehydrogenase (EC 1.1.1.22), encoded by WP_073095248.1.
- GDP-D-mannose + H2O -> GMP + 2 H+ + D-Mannose 1-phosphate in the cytosol. GDP-mannose phyrophosphatase (EC 3.6.1.21), no gene assigned.
- GDP + H+ + D-Mannose 1-phosphate -> GDP-D-mannose + Phosphate in the cytosol. Mannose-1-phosphate guanylyltransferase (GDP) (EC 2.7.7.22), encoded by WP_073094475.1 or WP_073094482.1 or WP_073096957.1.